A KEGG organism pathway
Organism: Streptomyces seoulensis (Prokaryotes > Bacteria > Actinomycetota > Streptomyces)
The steps and any description are KEGG's general ones. This genome's genes are matched to them by orthology.

## Reactions
  Dolichyl phosphate D-mannose + [Protein]-L-serine <=> Dolichyl phosphate + G13027 (R07620, EC 2.4.1.109). Catalysed by dolichyl-phosphate-mannose-protein mannosyltransferase: D0Z67_11870.

Name of this pathway: Other types of O-glycan biosynthesis - Streptomyces seoulensis
KEGG pathway sseo00514
Class: Metabolism > Glycan biosynthesis and metabolism

O-linked glycosylation is the attachment of monosaccharides to the hydroxyl groups of amino acids, mostly serine and threonine, and is found in eukaryotes, archaea and bacteria. O-glycans exhibit diverse types of modifications where the innermost monosaccharide is N-acetylgalactosamine (map00512), mannose in mammals (map00515), and others (this map) including N-acetylglucosamine, fucose, glucose, galactose, mannose in yeast and arabinose in plants.
